# Uqcr10-ps1
Organism: Rattus norvegicus (translated from human by orthology)
Evidence: text mining, prediction, high-throughput screens or automatic expansion of pathway diagrams; not curated as such by hand
Identifier: A0A8I5ZK76

Text-mined or predicted regulation:
Transcription factors without a cited paper, each regulates transcription of Uqcr10-ps1: A0A8I5ZMQ8, Hnf4a, Prdm14, Tfap2c [PAZAR, DoRothEA confidence D]; E2f5 [ReMap, DoRothEA confidence D]; Six5 [ENCODE-proximal]